A KEGG organism pathway
Organism: Oligella ureolytica (Prokaryotes > Bacteria > Betaproteobacteria > Oligella)
Derived from the reference map by orthology, which does not show that the pathway is active here.

Reaction sequence 1
Step 1: UDP => dUDP. dUDP + Thioredoxin disulfide + H2O <=> Thioredoxin + UDP (R02018, EC 1.17.4.1). Catalysed by ribonucleoside-diphosphate reductase alpha chain: nrdA (I6G29_00355); ribonucleoside-diphosphate reductase beta chain: nrdB (I6G29_00360).
Step 2: dUDP <=> dUTP. ATP + dUDP <=> ADP + dUTP (R02331, EC 2.7.4.6). Catalysed by nucleoside-diphosphate kinase: ndk (I6G29_13300).
Step 3: dUTP => dUMP. dUTP + H2O <=> dUMP + Diphosphate (R02100, EC 3.6.1.23). Catalysed by dUTP diphosphatase: dut (I6G29_02305).
Step 4: dUMP => dTMP. dUMP + 5,10-Methylenetetrahydrofolate <=> Dihydrofolate + dTMP (R02101, EC 2.1.1.45). Catalysed by thymidylate synthase: I6G29_04585.
Step 5: dTMP => dTDP. ATP + dTMP <=> ADP + dTDP (R02094, EC 2.7.4.9). Catalysed by dTMP kinase: I6G29_00550.
Step 6: dTDP <=> dTTP. ATP + dTDP <=> ADP + dTTP (R02093, EC 2.7.4.6). Catalysed by nucleoside-diphosphate kinase: ndk.

Reaction sequence 2
Step 1: UMP <=> UDP. ATP + UMP <=> ADP + UDP (R00158, EC 2.7.4.22). Catalysed by uridylate kinase: I6G29_00675.
Step 2: UDP <=> UTP. ATP + UDP <=> ADP + UTP (R00156, EC 2.7.4.6). Catalysed by nucleoside-diphosphate kinase: ndk.
Step 3: UTP => CTP. ATP + UTP + Ammonia <=> ADP + Orthophosphate + CTP (R00571, EC 6.3.4.2). Catalysed by CTP synthase: I6G29_01160. Alternatively: ATP + UTP + L-Glutamine + H2O <=> ADP + Orthophosphate + CTP + L-Glutamate (R00573, EC 6.3.4.2). Catalysed by CTP synthase: I6G29_01160.
Step 4: CTP <=> CDP. ATP + CDP <=> ADP + CTP (R00570, EC 2.7.4.6). Catalysed by nucleoside-diphosphate kinase: ndk.

Reaction sequence 3
Step 1: ADP => dADP. dADP + Thioredoxin disulfide + H2O <=> Thioredoxin + ADP (R02017, EC 1.17.4.1). Catalysed by ribonucleoside-diphosphate reductase alpha chain: nrdA; ribonucleoside-diphosphate reductase beta chain: nrdB.
Step 2: dADP => dATP. ATP + dADP <=> ADP + dATP (R01137, EC 2.7.4.6). Catalysed by nucleoside-diphosphate kinase: ndk.
Step 3: New starting compound: GDP => dGDP. dGDP + Thioredoxin disulfide + H2O <=> GDP + Thioredoxin (R02019, EC 1.17.4.1). Catalysed by ribonucleoside-diphosphate reductase alpha chain: nrdA; ribonucleoside-diphosphate reductase beta chain: nrdB.
Step 4: dGDP => dGTP. ATP + dGDP <=> ADP + dGTP (R01857, EC 2.7.4.6). Catalysed by nucleoside-diphosphate kinase: ndk.
Step 5: New starting compound: CDP => dCDP. dCDP + Thioredoxin disulfide + H2O <=> Thioredoxin + CDP (R02024, EC 1.17.4.1). Catalysed by ribonucleoside-diphosphate reductase alpha chain: nrdA; ribonucleoside-diphosphate reductase beta chain: nrdB.
Step 6: dCDP <=> dCTP. ATP + dCDP <=> ADP + dCTP (R02326, EC 2.7.4.6). Catalysed by nucleoside-diphosphate kinase: ndk.
Step 7: New starting compound: UDP => dUDP. Reaction R02018 (nrdA, nrdB), as in step 1 of reaction sequence 1.
Step 8: dUDP <=> dUTP. Reaction R02331 (ndk), as in step 2 of reaction sequence 1.

Reaction sequence 4
Step 1: L-Glutamine => Carbamoyl phosphate. 2 ATP + L-Glutamine + HCO3- + H2O <=> 2 ADP + Orthophosphate + L-Glutamate + Carbamoyl phosphate (R00575, EC 6.3.5.5). Catalysed by carbamoyl-phosphate synthase large subunit: carB (I6G29_03450); carbamoyl-phosphate synthase small subunit: carA (I6G29_03455).
Step 2: Carbamoyl phosphate => N-Carbamoyl-L-aspartate. Carbamoyl phosphate + L-Aspartate <=> Orthophosphate + N-Carbamoyl-L-aspartate (R01397, EC 2.1.3.2). Catalysed by aspartate carbamoyltransferase catalytic subunit: I6G29_05215.
Step 3: N-Carbamoyl-L-aspartate <=> (S)-Dihydroorotate. (S)-Dihydroorotate + H2O <=> N-Carbamoyl-L-aspartate (R01993, EC 3.5.2.3). Catalysed by dihydroorotase: I6G29_05210, pyrC (I6G29_10080).
Step 4: (S)-Dihydroorotate <=> Orotate. (S)-Dihydroorotate + Quinone <=> Orotate + Hydroquinone (R01868, EC 1.3.5.2). Catalysed by dihydroorotate dehydrogenase: I6G29_04295.
Step 5: Orotate + 5-Phospho-alpha-D-ribose 1-diphosphate <=> Orotidine 5'-phosphate. Orotidine 5'-phosphate + Diphosphate <=> Orotate + 5-Phospho-alpha-D-ribose 1-diphosphate (R01870, EC 2.4.2.10). Catalysed by orotate phosphoribosyltransferase: pyrE (I6G29_09565).
Step 6: Orotidine 5'-phosphate => UMP. Orotidine 5'-phosphate <=> UMP + CO2 (R00965, EC 4.1.1.23). Catalysed by orotidine-5'-phosphate decarboxylase: pyrF (I6G29_04410).

Further reactions
* 3-Oxopropanoate => 3-Hydroxypropanoate. 3-Hydroxypropanoate + NADP+ <=> 3-Oxopropanoate + NADPH + H+ (R09289, EC 1.1.1.-). Catalysed by 3-hydroxy acid dehydrogenase / malonic semialdehyde reductase: I6G29_05860.
* Uracil => UMP. UMP + Diphosphate <=> Uracil + 5-Phospho-alpha-D-ribose 1-diphosphate (R00966, EC 2.4.2.9). Catalysed by uracil phosphoribosyltransferase: upp (I6G29_03965); pyrimidine operon attenuation protein / uracil phosphoribosyltransferase: pyrR (I6G29_05220).
* UMP => Uridine. UMP + H2O <=> Uridine + Orthophosphate (R00963, EC 3.1.3.5). Catalysed by 5'/3'-nucleotidase: surE (I6G29_13175).
* dUMP => dUDP. ATP + dUMP <=> ADP + dUDP (R02098, EC 2.7.4.9). Catalysed by dTMP kinase: I6G29_00550.
* dUMP => Deoxyuridine. dUMP + H2O <=> Deoxyuridine + Orthophosphate (R02102, EC 3.1.3.5). Catalysed by 5'/3'-nucleotidase: surE.
* dTMP => Thymidine. dTMP + H2O <=> Thymidine + Orthophosphate (R01569, EC 3.1.3.5). Catalysed by 5'/3'-nucleotidase: surE.
* dTTP => dTMP. dTTP + H2O <=> dTMP + Diphosphate (R11323, EC 3.6.1.-). Catalysed by nucleoside triphosphate pyrophosphatase: maf (I6G29_03350).
* UTP => UMP. UTP + H2O <=> UMP + Diphosphate (R00662, EC 3.6.1.-). Catalysed by nucleoside triphosphate pyrophosphatase: maf.
* UTP => dUTP. UTP + Formate <=> dUTP + CO2 + H2O (R11635, EC 1.1.98.6). Catalysed by ribonucleoside-triphosphate reductase (formate): nrdD (I6G29_09855).
* CTP => CMP. CTP + H2O <=> CMP + Diphosphate (R00515, EC 3.6.1.-). Catalysed by nucleoside triphosphate pyrophosphatase: maf.
* Cytosine => Uracil. Cytosine + H2O <=> Uracil + Ammonia (R00974, EC 3.5.4.1). Catalysed by cytosine/creatinine deaminase: codA (I6G29_12345).
* CMP => Cytidine. CMP + H2O <=> Cytidine + Orthophosphate (R00511, EC 3.1.3.5). Catalysed by 5'/3'-nucleotidase: surE.
* CMP <=> CDP. ATP + CMP <=> ADP + CDP (R00512, EC 2.7.4.25). Catalysed by CMP/dCMP kinase: I6G29_12540.
* dCMP => Deoxycytidine. dCMP + H2O <=> Deoxycytidine + Orthophosphate (R01664, EC 3.1.3.5). Catalysed by 5'/3'-nucleotidase: surE.
* dCMP <=> dCDP. ATP + dCMP <=> ADP + dCDP (R01665, EC 2.7.4.25). Catalysed by CMP/dCMP kinase: I6G29_12540.
* 2'-Deoxy-5-hydroxymethylcytidine-5'-diphosphate => 2'-Deoxy-5-hydroxymethylcytidine-5'-triphosphate. 2'-Deoxy-5-hydroxymethylcytidine-5'-diphosphate + ATP <=> 2'-Deoxy-5-hydroxymethylcytidine-5'-triphosphate + ADP (R00139, EC 2.7.4.6). Catalysed by nucleoside-diphosphate kinase: ndk.
* dCTP => dUTP. dCTP + H2O <=> dUTP + Ammonia (R02325, EC 3.5.4.13). Catalysed by dCTP deaminase: I6G29_05555.
* CTP => dCTP. CTP + Formate <=> dCTP + CO2 + H2O (R11636, EC 1.1.98.6). Catalysed by ribonucleoside-triphosphate reductase (formate): nrdD.
* 5-Methylcytosine => Thymine. 5-Methylcytosine + H2O <=> Thymine + Ammonia (R01411, EC 3.5.4.1). Catalysed by cytosine/creatinine deaminase: codA.
* 3'-UMP => Uridine. 3'-UMP + H2O <=> Uridine + Orthophosphate (R01877, EC 3.1.3.6). Catalysed by 5'/3'-nucleotidase: surE.
* 3'-CMP => Cytidine. 3'-CMP + H2O <=> Cytidine + Orthophosphate (R02370, EC 3.1.3.6). Catalysed by 5'/3'-nucleotidase: surE.

The pathway described above: Pyrimidine metabolism - Oligella ureolytica
KEGG pathway oue00240
Class: Metabolism > Nucleotide metabolism

Modules complete in this genome
* Pyrimidine ribonucleotide biosynthesis, UMP => UDP/UTP,CDP/CTP (M00052)
* Deoxyribonucleotide biosynthesis, ADP/GDP/CDP/UDP => dATP/dGTP/dCTP/dUTP (M00053)
* Pyrimidine deoxyribonucleotide biosynthesis, UDP => dTTP (M00938)
